Organism: Xanthomonas campestris pv. campestris ATCC 33913, genome GCF_000007145.1 (Gammaproteobacteria); 10 of 11 orthologous groups of one pathway present.

- PrsA, Phosphoribosylpyrophosphate synthetase (COG0462; EC 2.7.6.1): XCC_RS04525 (WP_011036108.1, 319 aa)
  D-ribose 5-phosphate + ATP = 5-phospho-alpha-D-ribose 1-diphosphate + AMP + H(+)
- HisG, ATP phosphoribosyltransferase (COG0040; EC 2.4.2.17): XCC_RS09420 (WP_011036978.1, 304 aa)
  1-(5-phospho-beta-D-ribosyl)-ATP + diphosphate = 5-phospho-alpha-D-ribose 1-diphosphate + ATP
- HisI2, Phosphoribosyl-ATP pyrophosphohydrolase (COG0140; EC 3.6.1.31): XCC_RS09455 (WP_011036985.1, 206 aa)
  1-(5-phospho-beta-D-ribosyl)-ATP + H2O = 1-(5-phospho-beta-D-ribosyl)-5'-AMP + diphosphate + H(+)
- HisI1, Phosphoribosyl-AMP cyclohydrolase (COG0139; EC 3.5.4.19): XCC_RS09455 (WP_011036985.1, 206 aa)
  1-(5-phospho-beta-D-ribosyl)-5'-AMP + H2O = 1-(5-phospho-beta-D-ribosyl)-5-[(5-phospho-beta-D-ribosylamino)methylideneamino]imidazole-4-carboxamide
- HisA, Phosphoribosylformimino-5-aminoimidazole carboxamide ribonucleotide (ProFAR) isomerase (COG0106; EC 5.3.1.16): XCC_RS09445 (WP_011036983.1, 244 aa)
  1-(5-phospho-beta-D-ribosyl)-5-[(5-phospho-beta-D-ribosylamino)methylideneamino]imidazole-4-carboxamide = 5-[(5-phospho-1-deoxy-D-ribulos-1-ylimino)methylamino]-1-(5-phospho-beta-D-ribosyl)imidazole-4-carboxamide
- HisF, Imidazole glycerol-phosphate, synthase subunit (COG0107; EC 4.3.2.10): XCC_RS09450 (WP_011036984.1, 258 aa)
  5-[(5-phospho-1-deoxy-D-ribulos-1-ylimino)methylamino]-1-(5-phospho-beta-D-ribosyl)imidazole-4-carboxamide + L-glutamine = D-erythro-1-(imidazol-4-yl)glycerol 3-phosphate + 5-amino-1-(5-phospho-beta-D-ribosyl)imidazole-4-carboxamide + L-glutamate + H(+)
- HisH, Imidazole glycerol-phosphate synthase, glutamine amidotransferase subunit (COG0118; EC 4.3.2.10): XCC_RS09440 (WP_011036982.1, 200 aa)
  5-[(5-phospho-1-deoxy-D-ribulos-1-ylimino)methylamino]-1-(5-phospho-beta-D-ribosyl)imidazole-4-carboxamide + L-glutamine = D-erythro-1-(imidazol-4-yl)glycerol 3-phosphate + 5-amino-1-(5-phospho-beta-D-ribosyl)imidazole-4-carboxamide + L-glutamate + H(+)
- HisB2, Imidazole glycerol-phosphate dehydratase (COG0131; EC 4.2.1.19): XCC_RS09435 (WP_011036981.1, 375 aa)
  D-erythro-1-(imidazol-4-yl)glycerol 3-phosphate = 3-(imidazol-4-yl)-2-oxopropyl phosphate + H2O
- HisB1/GmhB, Histidinol phosphatase, HAD superfamily (COG0241; EC 3.1.3.15): XCC_RS09435 (WP_011036981.1, 375 aa)
  L-histidinol phosphate + H2O = L-histidinol + phosphate
- HisD, Histidinol dehydrogenase (COG0141; EC 1.1.1.23): XCC_RS09425 (WP_011036979.1, 431 aa)
  L-histidinol + 2 NAD(+) + H2O = L-histidine + 2 NADH + 3 H(+)
Not found in this genome: HIS2 (COG1387)

Pathway or system: Histidine biosynthesis.
